Organism: Marchantia polymorpha
Source: MapMan bin assignment (MapMan store resource 538)

ARF-GTPase activities (6):
mapoly0003s0313 mapoly0004s0279 mapoly0013s0061 mapoly0013s0177 mapoly0023s0085 mapoly0083s0064

ARF-GTPase guanyl-nucleotide exchange (3):
mapoly0100s0023, mapoly0030s0155, mapoly0003s0171

ARF-GTPase activation (4):
mapoly0014s0145, mapoly0041s0037, mapoly0063s0097, mapoly0088s0018

MapMan bin: Vesicle trafficking > retrograde trafficking > Coat protein I (COPI) coatomer machinery > coat protein recruiting
Identifier: 22.2.1.2
Parent bin: Vesicle trafficking > retrograde trafficking > Coat protein I (COPI) coatomer machinery
Child terms with annotated genes: Vesicle trafficking > retrograde trafficking > Coat protein I (COPI) coatomer machinery > coat protein recruiting > ARF-GTPase activities (6); Vesicle trafficking > retrograde trafficking > Coat protein I (COPI) coatomer machinery > coat protein recruiting > ARF-GTPase guanyl-nucleotide exchange (3); Vesicle trafficking > retrograde trafficking > Coat protein I (COPI) coatomer machinery > coat protein recruiting > ARF-GTPase activation (4)
